Prephenate biosynthesis in Mycolicibacterium vulneris

Class: Metabolic intermediate biosynthesis. Proteins placed by automatic annotation (unreviewed entries).

Sub-pathway: prephenate from chorismate
Step 1 of 1: chorismate mutase (EC 5.4.99.5). Genes: B8W69_09825 (A0A1X2L5S4)
  chorismate = prephenate [RHEA:13897]
